A KEGG organism pathway
Organism: Myotis lucifugus (little brown bat) (Eukaryotes > Animals > Mammals > Chiroptera)
Genes are placed on KEGG's reference pathway by orthology. The organism may not use every step.

Interactions and regulation (reference wiring, genes placed by orthology)
- LAMA2/LAMA1 binds DAG1.
- DAG1 binds DAG1.
- SSPN binds the complex of SGCD + SGCG/SGCZ + SGCA/SGCE.
- The complex of SGCD + SGCG/SGCZ + SGCA/SGCE binds DAG1.
- CAV3 binds NOS1.
- NOS1 binds the complex of SNTA1/SNTB1/SNTB2 + DTNA.
- Calcium cation activates RYR2.
- CDH2 binds CDH2.
- CTNNB1 activates TCF7 group (TCF7, TCF7L1, TCF7L2, LEF1).
- JUP activates TCF7 group.
- DSC2 has lost its interaction with DSC2.
- DSG2 has lost its interaction with DSG2.
- DSC2 has lost its interaction with DSG2.
- GJA1 binds GJA1.
- DSG2 has lost its interaction with DSC2.

Genes
- CTNNB1 (102441147): catenin beta-1 isoform X1 [K02105]
- TCF7 (102433022): transcription factor 7 isoform X4 [K02620]
- TCF7L1 (102417756): transcription factor 7-like 1 [K04490]
- TCF7L2 (102428683): transcription factor 7-like 2 isoform X5 [K04491]
- LEF1 (102439262): lymphoid enhancer-binding factor 1 isoform X3 [K04492]
- CACNA1C (102424719): voltage-dependent L-type calcium channel subunit alpha-1C isoform X1 [K04850]
- CACNA1D (102420982): LOW QUALITY PROTEIN: voltage-dependent L-type calcium channel subunit alpha-1D [K04851]
- CACNA1F (102434312): LOW QUALITY PROTEIN: voltage-dependent L-type calcium channel subunit alpha-1F [K04853]
- CACNA2D1 (102440990): LOW QUALITY PROTEIN: voltage-dependent calcium channel subunit alpha-2/delta-1 [K04858]
- CACNA2D3 (102433980): voltage-dependent calcium channel subunit alpha-2/delta-3 [K04860]
- CACNA2D4 (102435532): voltage-dependent calcium channel subunit alpha-2/delta-4 [K04861]
- CACNB1 (102426847): voltage-dependent L-type calcium channel subunit beta-1 isoform X1 [K04862]
- CACNB2 (102436167): voltage-dependent L-type calcium channel subunit beta-2 isoform X1 [K04863]
- CACNB3 (102433470): voltage-dependent L-type calcium channel subunit beta-3 isoform X2 [K04864]
- CACNB4 (102418251): voltage-dependent L-type calcium channel subunit beta-4 isoform X1 [K04865]
- CACNG1 (102439429): voltage-dependent calcium channel gamma-1 subunit [K04866]
- CACNG2 (102428349): voltage-dependent calcium channel gamma-2 subunit [K04867]
- CACNG3 (102442119): LOW QUALITY PROTEIN: voltage-dependent calcium channel gamma-3 subunit [K04868]
- CACNG4 (102425874): voltage-dependent calcium channel gamma-4 subunit [K04869]
- RYR2 (102433630): LOW QUALITY PROTEIN: ryanodine receptor 2 [K04962]
- LAMA2 (102426930): laminin subunit alpha-2 isoform X1 [K05637]
- LAMA1 (102436659): LOW QUALITY PROTEIN: laminin subunit alpha-1 [K05637]
- CTNNA3 (102420650): catenin alpha-3 [K05691]
- CTNNA1 (102438484): catenin alpha-1 isoform X1 [K05691]
- CTNNA2 (102439453): catenin alpha-2 isoform X4 [K05691]
- 102425233: actin, cytoplasmic 2 [K05692]
- 102433374: actin, cytoplasmic 1-like [K05692]
- ITGB1 (102438984): integrin beta-1 isoform X1 [K05719]
- SLC8A1 (102417974): LOW QUALITY PROTEIN: sodium/calcium exchanger 1 [K05849]
- SLC8A3 (102439868): sodium/calcium exchanger 3 [K05849]
- ATP2A1 (102431228): sarcoplasmic/endoplasmic reticulum calcium ATPase 1 isoform X1 [K05853; EC 7.2.2.10]
- ATP2A2 (102434429): sarcoplasmic/endoplasmic reticulum calcium ATPase 2 isoform X1 [K05853; EC 7.2.2.10]
- ATP2A3 (102438797): LOW QUALITY PROTEIN: sarcoplasmic/endoplasmic reticulum calcium ATPase 3 [K05853; EC 7.2.2.10]
- DAG1 (102439306): dystroglycan [K06265]
- ITGA2B (102420344): LOW QUALITY PROTEIN: integrin alpha-IIb [K06476]
- ITGA2 (102434163): integrin alpha-2 isoform X2 [K06481]
- ITGA3 (102441901): integrin alpha-3 isoform X1 [K06482]
- ITGA4 (102439596): integrin alpha-4 [K06483]
- ITGA5 (102438432): integrin alpha-5 isoform X1 [K06484]
- ITGA6 (102426340): integrin alpha-6 isoform X1 [K06485]
- ITGAV (102439153): integrin alpha-V [K06487]
- ITGB3 (102421777): integrin beta-3 [K06493]
- ITGB4 (102429864): LOW QUALITY PROTEIN: integrin beta-4 [K06525]
- ITGA7 (102427655): integrin alpha-7 [K06583]
- ITGA8 (102422404): integrin alpha-8 [K06584]
- ITGA9 (102438448): integrin alpha-9 [K06585]
- ITGA10 (102432339): integrin alpha-10 isoform X1 [K06586]
- ITGA11 (102430047): LOW QUALITY PROTEIN: integrin alpha-11 [K06587]
- ITGB5 (102424308): LOW QUALITY PROTEIN: integrin beta-5 [K06588]
- ITGB6 (102428536): integrin beta-6 isoform X1 [K06589]
- ITGB7 (102418373): integrin beta-7 [K06590]
- ITGB8 (102435389): integrin beta-8 isoform X1 [K06591]
- CDH2 (102440510): cadherin-2 [K06736]
- GJA1 (102429586): gap junction alpha-1 protein [K07372]
- DSG2 (102438927): desmoglein 2 [K07597]
- DSC2 (102439547): desmocollin-2 [K07601]
- DES (102434126): desmin [K07610]
- JUP (102421982): junction plakoglobin isoform X1 [K10056]
- DSP (102420838): desmoplakin isoform X1 [K10381]
- SGCD (102442552): delta-sarcoglycan [K12563]
- SGCG (102435379): gamma-sarcoglycan [K12564]
- SGCA (102417254): alpha-sarcoglycan [K12565]
- EMD (102416954): emerin [K12569]
- LMNA (102441856): lamin [K12641]
- PKP2 (102435203): plakophilin 2 [K12642]
- CAV3 (102430890): caveolin-3 [K12959]
- NOS1 (102433074): nitric oxide synthase, brain [K13240; EC 1.14.13.39]
- 102433314: alpha-actinin-2 [K21073]
- ACTN3 (102438560): alpha-actinin-3 [K21073]
- SSPN (102421936): sarcospan [K22194]
- SNTA1 (102422169): alpha-syntrophin [K24063]
- SNTB1 (102420723): beta-syntrophin [K24064]
- SNTB2 (102429202): beta-syntrophin [K24064]
- DTNA (102429813): dystrobrevin alpha [K26998]
- SGCE (102435190): epsilon-sarcoglycan [K27061]
- SGCZ (102430860): zeta-sarcoglycan [K27062]

The pathway described above: Arrhythmogenic right ventricular cardiomyopathy - Myotis lucifugus (little brown bat)
KEGG pathway mlf05412
Class: Human Diseases > Cardiovascular disease
